# Sulfur metabolism - Aricia agestis (brown argus)
KEGG pathway aage00920
Organism: Aricia agestis (brown argus) (Eukaryotes > Animals > Insects > Lepidoptera)
The steps and any description are KEGG's general ones. This genome's genes are matched to them by orthology.
Class: Metabolism > Energy metabolism

Reactions:
Sulfate <=> Adenylyl sulfate. ATP + Sulfate <=> Diphosphate + Adenylyl sulfate (R00529, EC 2.7.7.4). Catalysed by 3'-phosphoadenosine 5'-phosphosulfate synthase: Papss (121730910).
Adenylyl sulfate => 3'-Phosphoadenylyl sulfate. ATP + Adenylyl sulfate <=> ADP + 3'-Phosphoadenylyl sulfate (R00509, EC 2.7.1.25). Catalysed by 3'-phosphoadenosine 5'-phosphosulfate synthase: Papss.
O-Acetyl-L-serine + Hydrogen sulfide => L-Cysteine. O-Acetyl-L-serine + Hydrogen sulfide <=> L-Cysteine + Acetate (R00897, EC 2.5.1.47). Catalysed by cysteine synthase: 121739021, 121739214.
3'-Phosphoadenylyl sulfate => Adenylyl sulfate. 3'-Phosphoadenylyl sulfate + H2O <=> Adenylyl sulfate + Orthophosphate (R00508, EC 3.1.3.7). Catalysed by 3'(2'), 5'-bisphosphate nucleotidase: 121726259; Golgi-resident PAP phosphatase: 121738597.
Sulfite => Sulfate. Sulfite + Oxygen + H2O <=> Sulfate + Hydrogen peroxide (R00533, EC 1.8.3.1). Catalysed by sulfite oxidase: shop (121730292).
Hydrogen sulfide => S-Sulfanylglutathione. Hydrogen sulfide + Glutathione + Quinone <=> S-Sulfanylglutathione + Hydroquinone (R11929, EC 1.8.5.8). Catalysed by eukaryotic sulfide quinone oxidoreductase: Sqor (121732565).
S-Sulfanylglutathione => Sulfite. S-Sulfanylglutathione + Oxygen + H2O <=> Glutathione + Sulfite (R08678, EC 1.13.11.18). Catalysed by sulfur dioxygenase: 121734640, sprt (121731958).
Methanethiol => Hydrogen sulfide. Methanethiol + Oxygen + H2O <=> Hydrogen sulfide + Formaldehyde + Hydrogen peroxide (R01851, EC 1.8.3.4). Catalysed by methanethiol oxidase: 121739012.
